L-valine biosynthesis in Pseudomonas panipatensis

Class: Amino-acid biosynthesis. Proteins placed by automatic annotation (unreviewed entries).

Sub-pathway: L-valine from pyruvate
Step 1 of 4: acetolactate synthase (EC 2.2.1.6). Genes: SAMN05216272_105417 (A0A1G8HS53), SAMN05216272_105416 (A0A1G8HSI9)
  2 pyruvate + H(+) = (2S)-2-acetolactate + CO2 [RHEA:25249]
Step 2 of 4: ketol-acid reductoisomerase (NADP(+)) (EC 1.1.1.86); ketol-acid reductoisomerase [NAD(P)(+)] (EC 1.1.1.383). Genes: ilvC (SAMN05216272_105418, A0A1G8HS73)
  (2R)-2,3-dihydroxy-3-methylbutanoate + NADP(+) = (2S)-2-acetolactate + NADPH + H(+) [RHEA:22068]
  (2R,3R)-2,3-dihydroxy-3-methylpentanoate + NADP(+) = (S)-2-ethyl-2-hydroxy-3-oxobutanoate + NADPH + H(+) [RHEA:13493]
Step 3 of 4: dihydroxy-acid dehydratase (EC 4.2.1.9). Genes: ilvD (SAMN05216272_108179, A0A1G8K0T8)
  (2R)-2,3-dihydroxy-3-methylbutanoate = 3-methyl-2-oxobutanoate + H2O [RHEA:24809]
  (2R,3R)-2,3-dihydroxy-3-methylpentanoate = (S)-3-methyl-2-oxopentanoate + H2O [RHEA:27694]
Step 4 of 4: branched-chain-amino-acid transaminase (EC 2.6.1.42). Genes: ilvE (SAMN05216272_1053, A0A1G8H446)
  L-leucine + 2-oxoglutarate = 4-methyl-2-oxopentanoate + L-glutamate [RHEA:18321]
  L-isoleucine + 2-oxoglutarate = (S)-3-methyl-2-oxopentanoate + L-glutamate [RHEA:24801]
  L-valine + 2-oxoglutarate = 3-methyl-2-oxobutanoate + L-glutamate [RHEA:24813]
